A KEGG organism pathway
Organism: Viridibacillus arvi (Prokaryotes > Bacteria > Bacilli > Viridibacillus)
The steps and any description are KEGG's general ones. This genome's genes are matched to them by orthology.

[Reaction sequence 1]
1) L-Aspartate => 4-Phospho-L-aspartate. ATP + L-Aspartate <=> ADP + 4-Phospho-L-aspartate (R00480, EC 2.7.2.4). Catalysed by aspartate kinase: JNUCC6_09395, JNUCC6_19360, JNUCC6_21725.
2) 4-Phospho-L-aspartate => L-Aspartate 4-semialdehyde. L-Aspartate 4-semialdehyde + Orthophosphate + NADP+ <=> 4-Phospho-L-aspartate + NADPH + H+ (R02291, EC 1.2.1.11). Catalysed by aspartate-semialdehyde dehydrogenase: JNUCC6_20225.
3) L-Aspartate 4-semialdehyde <=> L-Homoserine. L-Homoserine + NAD+ <=> L-Aspartate 4-semialdehyde + NADH + H+ (R01773, EC 1.1.1.3). Catalysed by homoserine dehydrogenase: JNUCC6_16755. Alternatively: L-Homoserine + NADP+ <=> L-Aspartate 4-semialdehyde + NADPH + H+ (R01775, EC 1.1.1.3). Catalysed by homoserine dehydrogenase: JNUCC6_16755.
4) L-Homoserine => O-Phospho-L-homoserine. ATP + L-Homoserine <=> ADP + O-Phospho-L-homoserine (R01771, EC 2.7.1.39). Catalysed by homoserine kinase: JNUCC6_13110.
5) O-Phospho-L-homoserine => L-Threonine. O-Phospho-L-homoserine + H2O <=> L-Threonine + Orthophosphate (R01466, EC 4.2.3.1). Catalysed by threonine synthase: JNUCC6_13105.

[Reaction sequence 2]
1) Glycine + Lipoylprotein <=> [Protein]-S8-aminomethyldihydrolipoyllysine + CO2 (R03425, EC 1.4.4.2). Catalysed by glycine cleavage system P protein (glycine dehydrogenase) subunit 1: gcvPA (JNUCC6_02395), gcvPA (JNUCC6_07885); glycine cleavage system P protein (glycine dehydrogenase) subunit 2: gcvPB (JNUCC6_02400), gcvPB (JNUCC6_07880).
2) [Protein]-S8-aminomethyldihydrolipoyllysine + Tetrahydrofolate <=> Dihydrolipoylprotein + 5,10-Methylenetetrahydrofolate + Ammonia (R04125, EC 2.1.2.10). Catalysed by glycine cleavage system T protein (aminomethyltransferase): gcvT (JNUCC6_07890).
3) Dihydrolipoylprotein => Lipoylprotein. Dihydrolipoylprotein + NAD+ <=> Lipoylprotein + NADH + H+ (R03815, EC 1.8.1.4). Catalysed by dihydrolipoyl dehydrogenase: lpdA (JNUCC6_03405), lpdA (JNUCC6_07320), lpdA (JNUCC6_19190).
4) From the substrate of step 2: Glycine + Tetrahydrofolate => Ammonia + 5,10-Methylenetetrahydrofolate. Glycine + Tetrahydrofolate + NAD+ <=> 5,10-Methylenetetrahydrofolate + Ammonia + CO2 + NADH + H+ (R01221, EC 1.4.1.27). Catalysed by glycine cleavage system P protein (glycine dehydrogenase) subunit 1: gcvPA; glycine cleavage system P protein (glycine dehydrogenase) subunit 2: gcvPB; dihydrolipoyl dehydrogenase: lpdA; glycine cleavage system T protein (aminomethyltransferase): gcvT; glycine cleavage system H protein: gcvH (JNUCC6_10760).

[Reaction sequence 3 (genes listed for only part of it)]
1) Betaine => N,N-Dimethylglycine. Reaction R13016. No gene is listed for this step.
2) N,N-Dimethylglycine => Sarcosine. Reaction R01564 or R01565 or R13028. No gene is listed for this step.
3) Sarcosine => Glycine. Sarcosine + H2O + Oxygen <=> Glycine + Formaldehyde + Hydrogen peroxide (R00610, EC 1.5.3.1). Catalysed by sarcosine oxidase: solA (JNUCC6_16255).
4) Glycine <=> L-Serine. 5,10-Methylenetetrahydrofolate + Glycine + H2O <=> Tetrahydrofolate + L-Serine (R00945, EC 2.1.2.1). Catalysed by glycine hydroxymethyltransferase: JNUCC6_17585.
5) L-Serine => Pyruvate. L-Serine <=> Pyruvate + Ammonia (R00220, EC 4.3.1.17, 4.3.1.19). Catalysed by L-serine dehydratase: sdaAB (JNUCC6_19765), sdaAA (JNUCC6_19770); threonine dehydratase: ilvA (JNUCC6_17240).

[Reaction sequence 4 (genes listed for only part of it)]
1) 3-Phospho-D-glycerate <=> 3-Phosphonooxypyruvate. 3-Phospho-D-glycerate + NAD+ <=> 3-Phosphonooxypyruvate + NADH + H+ (R01513, EC 1.1.1.95). Catalysed by D-3-phosphoglycerate dehydrogenase / 2-oxoglutarate reductase: JNUCC6_11350.
2) 3-Phosphonooxypyruvate <=> O-Phospho-L-serine. Reaction R04173. No gene is listed for this step.
3) O-Phospho-L-serine => L-Serine. O-Phospho-L-serine + H2O <=> L-Serine + Orthophosphate (R00582, EC 3.1.3.3). Catalysed by phosphoserine phosphatase: JNUCC6_11355.

[Further reactions]
  L-Cystathionine <=> L-Cysteine. L-Cystathionine + H2O <=> L-Cysteine + Ammonia + 2-Oxobutanoate (R01001, EC 4.4.1.1). Catalysed by cystathionine gamma-lyase / homocysteine desulfhydrase: JNUCC6_21815.
  L-2,4-Diaminobutanoate => 1,3-Diaminopropane. L-2,4-Diaminobutanoate <=> 1,3-Diaminopropane + CO2 (R07650, EC 4.1.1.86). Catalysed by L-2,4-diaminobutyrate decarboxylase: JNUCC6_00680, JNUCC6_13590.
  Glycine <=> L-2-Amino-3-oxobutanoic acid. Acetyl-CoA + Glycine <=> CoA + L-2-Amino-3-oxobutanoic acid (R00371, EC 2.3.1.29). Catalysed by glycine C-acetyltransferase: JNUCC6_17110.
  L-Threonine => 2-Oxobutanoate. L-Threonine <=> 2-Oxobutanoate + Ammonia (R00996, EC 4.3.1.19). Catalysed by threonine dehydratase: ilvA.
  L-Serine <=> D-Serine (R00589, EC 5.1.1.10). Catalysed by amino-acid racemase: JNUCC6_00130.
  D-Serine <=> Pyruvate. D-Serine <=> Pyruvate + Ammonia (R00221, EC 4.3.1.18). Catalysed by D-serine dehydratase: JNUCC6_06425.
  L-Serine => Phosphatidylserine. CDP-diacylglycerol + L-Serine <=> CMP + Phosphatidylserine (R01800, EC 2.7.8.8). Catalysed by CDP-diacylglycerol---serine O-phosphatidyltransferase: pssA (JNUCC6_08515).
  L-Serine => L-Tryptophan. L-Serine + Indoleglycerol phosphate <=> L-Tryptophan + D-Glyceraldehyde 3-phosphate + H2O (R02722, EC 4.2.1.20). Catalysed by tryptophan synthase alpha chain: JNUCC6_02780; tryptophan synthase beta chain: trpB (JNUCC6_02775).
  D-Glycerate => 2-Phospho-D-glycerate. D-Glycerate + ATP <=> 2-Phospho-D-glycerate + ADP (R08572, EC 2.7.1.165). Catalysed by glycerate 2-kinase: JNUCC6_11370.
  2-Phospho-D-glycerate <=> 3-Phospho-D-glycerate (R01518, EC 5.4.2.11, 5.4.2.12). Catalysed by 2,3-bisphosphoglycerate-dependent phosphoglycerate mutase: JNUCC6_02200, JNUCC6_06130, JNUCC6_13300, JNUCC6_13675, JNUCC6_16670; 2,3-bisphosphoglycerate-independent phosphoglycerate mutase: JNUCC6_10975.

This pathway is Glycine, serine and threonine metabolism - Viridibacillus arvi.
KEGG pathway vij00260
Class: Metabolism > Amino acid metabolism

[Modules complete in this genome]
  Threonine biosynthesis, aspartate => homoserine => threonine (M00018)
  Glycine cleavage system (M00621)
